Carbohydrate-active enzymes of one genome, by CAZy family (locus or protein name [GenBank protein]).
Glycoside Hydrolases (GH) in 81 proteins; GlycosylTransferases (GT) in 46 proteins; Polysaccharide Lyases (PL) in 3 proteins; Carbohydrate Esterases (CE) in 7 proteins; Auxiliary Activitys (AA) in 1 proteins; Carbohydrate-Binding Modules (CBM) in 15 proteins

GH1 (7): ACS9E6_04670 [YDJ90402.1]; ACS9E6_06580 [YDJ90752.1]; ACS9E6_23685 [YDJ89277.1]; ACS9E6_05345 [YDJ90527.1]; ACS9E6_16025 [YDJ87886.1]; ACS9E6_04250 (BglA) [YDJ90321.1]; ACS9E6_07805 [YDJ90976.1]
GH2 (2): ACS9E6_06745 (EbgA) [YDJ90780.1]; ACS9E6_17805 [YDJ88215.1]
GH3 (3): ACS9E6_14305 (NagZ) [YDJ87565.1]; ACS9E6_13660 [YDJ87448.1]; ACS9E6_07850 (BglX) [YDJ90984.1]
GH4 (3): ACS9E6_13860 [YDJ87484.1]; ACS9E6_23820 [YDJ89302.1]; ACS9E6_06250 [YDJ90688.1]
GH5 (2): ACS9E6_20655 [YDJ88743.1]; ACS9E6_26510 [YDJ92407.1]
GH8 (2): ACS9E6_25035 [YDJ92081.1]; ACS9E6_25075 (BcsZ) [YDJ92083.1]
GH13 (5): ACS9E6_11745 (TreY) [YDJ91705.1]; ACS9E6_21030 (TreC) [YDJ88808.1]; ACS9E6_09000 (AmyA) [YDJ91196.1]; ACS9E6_10775 [YDJ91521.1]; ACS9E6_24900 [YDJ89499.1]
GH18 (1): ACS9E6_14035 [YDJ87517.1]
GH18+CBM5+CBM5 (1): ACS9E6_15570 [YDJ87802.1]
GH19+CBM73 (1): ACS9E6_15560 [YDJ87800.1]
GH20 (1): ACS9E6_21010 [YDJ88805.1]
GH23 (5): ACS9E6_03990 (MltC) [YDJ91907.1]; ACS9E6_06095 (MltF) [YDJ90657.1]; ACS9E6_20135 (SltY) [YDJ88647.1]; ACS9E6_15565 (IagB) [YDJ87801.1]; ACS9E6_09765 (EmtA) [YDJ91332.1]
GH23+CBM50+CBM50 (1): ACS9E6_19060 (MltD) [YDJ88449.1]
GH24 (3): ACS9E6_10400 [YDJ91451.1]; ACS9E6_02875 [YDJ90080.1]; ACS9E6_25145 (fragment) [YDJ89539.1]
GH28 (1): ACS9E6_11830 [YDJ91722.1]
GH31 (3): ACS9E6_23155 (YicI) [YDJ89180.1]; ACS9E6_15860 [YDJ87856.1]; ACS9E6_15940 [YDJ87872.1]
GH32 (2): ACS9E6_04610 [YDJ90390.1]; ACS9E6_11665 [YDJ91690.1]
GH33 (1): ACS9E6_11970 [YDJ91749.1]
GH36 (1): ACS9E6_02385 [YDJ89991.1]
GH37 (2): ACS9E6_25160 [YDJ89542.1]; ACS9E6_09790 [YDJ91336.1]
GH38 (2): ACS9E6_16495 (MngB) [YDJ87973.1]; ACS9E6_21050 [YDJ88812.1]
GH42 (2): ACS9E6_21260 [YDJ88853.1]; ACS9E6_14860 [YDJ87667.1]
GH43 (1): ACS9E6_19580 [YDJ88541.1]
GH43+CBM91 (2): ACS9E6_15055 [YDJ87700.1]; ACS9E6_20930 [YDJ88791.1]
GH53 (1): ACS9E6_14865 [YDJ87668.1]
GH63 (1): ACS9E6_06725 (YgjK) [YDJ90776.1]
GH65 (1): ACS9E6_10810 [YDJ91528.1]
GH73 (2): ACS9E6_14440 (FlgJ) [YDJ87590.1]; ACS9E6_08750 (FlgJ) [YDJ91152.1]
GH77 (1): ACS9E6_00545 (MalQ) [YDJ89648.1]
GH88 (1): ACS9E6_03250 [YDJ90150.1]
GH91 (1): ACS9E6_11730 [YDJ91702.1]
GH102 (1): ACS9E6_04805 (MltA) [YDJ90425.1]
GH103 (1): ACS9E6_05425 (MltB) [YDJ90543.1]
GH105 (1): ACS9E6_09335 (BglB) [YDJ91956.1]
GH127 (1): ACS9E6_24830 [YDJ89486.1]
GH154 (1): ACS9E6_03240 [YDJ90148.1]
GH186 (2): ACS9E6_14595 (MdoG) [YDJ87618.1]; ACS9E6_12145 [YDJ91781.1]
GHnc (6): ACS9E6_26730 [YDJ92353.1]; ACS9E6_24905 [YDJ89500.1]; ACS9E6_25405 (fragment) [YDJ92258.1]; ACS9E6_23790 [YDJ89297.1]; ACS9E6_16855 (RlpA) [YDJ88033.1]; ACS9E6_14355 (YceG) [YDJ87573.1]
GT1 (2): ACS9E6_03580 (fragment) [YDJ90210.1]; ACS9E6_22090 (fragment) [YDJ88990.1]
GT2 (11): ACS9E6_23035 [YDJ89157.1]; ACS9E6_00245 [YDJ89590.1]; ACS9E6_03425 (PgaC) [YDJ90185.1]; ACS9E6_08125 (WcaE) [YDJ91038.1]; ACS9E6_18895 [YDJ88421.1]; ACS9E6_00170 (ArnC) [YDJ92085.1]; ACS9E6_14590 (MdoH) [YDJ87617.1]; ACS9E6_23045 [YDJ89159.1]; ACS9E6_25065 (BcsA) [YDJ89524.1]; ACS9E6_23005 [YDJ89151.1]; ACS9E6_08105 (WcaA) [YDJ91034.1]
GT4 (7): ACS9E6_08180 (WcaL) [YDJ91048.1]; ACS9E6_08240 [YDJ91060.1]; ACS9E6_08230 [YDJ91058.1]; ACS9E6_23030 [YDJ89156.1]; ACS9E6_08150 (WcaI) [YDJ91042.1]; ACS9E6_22965 [YDJ89143.1]; ACS9E6_23025 [YDJ89155.1]
GT5 (1): ACS9E6_00505 (GlgA) [YDJ92088.1]
GT9 (3): ACS9E6_22990 (RfaF) [YDJ89148.1]; ACS9E6_22995 (RfaC) [YDJ89149.1]; ACS9E6_23020 (RfaQ) [YDJ89154.1]
GT17 (1): ACS9E6_11060 [YDJ91573.1]
GT19 (1): ACS9E6_19210 (LpxB) [YDJ88472.1]
GT20 (1): ACS9E6_09195 (OtsA) [YDJ91226.1]
GT26 (1): ACS9E6_22845 (WecG) [YDJ89121.1]
GT28 (1): ACS9E6_19680 (MurG) [YDJ88560.1]
GT30 (1): ACS9E6_23040 (WaaA) [YDJ89158.1]
GT35 (2): ACS9E6_00510 (GlgP) [YDJ89641.1]; ACS9E6_00540 (MalP) [YDJ89647.1]
GT51 (5): ACS9E6_00640 (MrcA) [YDJ89667.1]; ACS9E6_02040 (MtgA) [YDJ89927.1]; ACS9E6_06265 (PbpC) [YDJ90691.1]; ACS9E6_16530 (SdhB) [YDJ87980.1]; ACS9E6_19385 (MrcB) [YDJ88507.1]
GT56 (1): ACS9E6_22855 [YDJ89123.1]
GT83 (1): ACS9E6_00185 (ArnT) [YDJ89579.1]
GT119 (2): ACS9E6_16850 (MrdB) [YDJ88032.1]; ACS9E6_19685 (FtsW) [YDJ88561.1]
GT120 (1): ACS9E6_22850 (WzyE) [YDJ89122.1]
GT121 (1): ACS9E6_23010 [YDJ89152.1]
GTnc (3): ACS9E6_08115 (WcaC) [YDJ91036.1]; ACS9E6_08220 (fragment) [YDJ91056.1]; ACS9E6_08215 [YDJ91055.1]
PL17 (1): ACS9E6_11550 [YDJ91668.1]
PL22 (1): ACS9E6_04580 [YDJ90384.1]
PL38 (1): ACS9E6_11545 [YDJ91667.1]
CE4 (1): ACS9E6_14945 (PuuE) [YDJ92006.1]
CE4+GH153 (1): ACS9E6_03430 (PgaB) [YDJ90186.1]
CE8 (1): ACS9E6_16310 [YDJ87943.1]
CE9 (2): ACS9E6_16695 (NagA) [YDJ88009.1]; ACS9E6_02400 (NagA) [YDJ89994.1]
CE11 (1): ACS9E6_19650 (LpxC) [YDJ88554.1]
CEnc (1): ACS9E6_13855 (ChbG) [YDJ87483.1]
AA10+CBM73 (1): ACS9E6_21005 (GbpA) [YDJ88804.1]
CBM34+GH13 (1): ACS9E6_18125 (MalZ) [YDJ88278.1]
CBM48+GH13 (4): ACS9E6_00495 (GlgX) [YDJ89639.1]; ACS9E6_11740 (TreZ) [YDJ91704.1]; ACS9E6_00490 (GlgB) [YDJ89638.1]; ACS9E6_11750 (GlgX) [YDJ91706.1]
CBM50 (4): ACS9E6_04315 (ActS) [YDJ90334.1]; ACS9E6_09425 (MepM) [YDJ91269.1]; ACS9E6_03255 (LysM) [YDJ90151.1]; ACS9E6_05045 (NlpD) [YDJ90471.1]

Together, these records describe Enterobacter mori 20CA0205.